Tetrahydrofolate interconversion in Mucisphaera calidilacus

Class: One-carbon metabolism. Proteins placed by automatic annotation (unreviewed entries).

Member: glycine hydroxymethyltransferase (EC 2.1.2.1). Genes: glyA (Pan265_07290, A0A518BV80)
  (6R)-5,10-methylene-5,6,7,8-tetrahydrofolate + glycine + H2O = (6S)-5,6,7,8-tetrahydrofolate + L-serine [RHEA:15481]
Member: methylenetetrahydrofolate reductase (NADH) (EC 1.5.1.54); methylenetetrahydrofolate reductase [NAD(P)H] (EC 1.5.1.20). Genes: metF (Pan265_11000, A0A518BWB6)
  (6S)-5-methyl-5,6,7,8-tetrahydrofolate + NAD(+) = (6R)-5,10-methylene-5,6,7,8-tetrahydrofolate + NADH + H(+) [RHEA:19821]
Member: methenyltetrahydrofolate cyclohydrolase (EC 3.5.4.9); methylenetetrahydrofolate dehydrogenase (NADP(+)) (EC 1.5.1.5). Genes: folD (Pan265_11600, A0A518BWH2)
  (6R)-5,10-methenyltetrahydrofolate + H2O = (6R)-10-formyltetrahydrofolate + H(+) [RHEA:23700]
  (6R)-5,10-methylene-5,6,7,8-tetrahydrofolate + NADP(+) = (6R)-5,10-methenyltetrahydrofolate + NADPH [RHEA:22812]
